Organism: Pantoea latae. Proteins placed by automatic annotation (unreviewed entries).

Sub-pathway: D-glycero-alpha-D-manno-heptose 7-phosphate and D-glycero-beta-D-manno-heptose 7-phosphate from sedoheptulose 7-phosphate
Step 1 of 1: D-sedoheptulose-7-phosphate isomerase (EC 5.3.1.28). Genes: gmhA (B2J69_19085, A0A1V9DBC9)
  2 D-sedoheptulose 7-phosphate = D-glycero-alpha-D-manno-heptose 7-phosphate + D-glycero-beta-D-manno-heptose 7-phosphate [RHEA:27489]

Pathway: D-glycero-D-manno-heptose 7-phosphate biosynthesis (carbohydrate biosynthesis) in Pantoea latae.
